Gastrulation

Organism: Canis familiaris
Source: Reactome R-CFA-9758941; GO: gastrulation (GO:0007369)

Inferred computationally, by protein orthology, from the curated human pathway; names of forms and residue numbers follow that pathway's proteins.

References, PMID: 14756329, 35077679, 32473204, 33484705, 34417090, 24954643, 34168324, 33199445, 34294089

Parent pathway: Developmental Biology
Sub-pathways:
- Specification of the neural plate border

Members (sub-pathways included) (3): TFAP2A, TFAP2B, TFAP2C